palmitate biosynthesis (cytoplasm)

Organism: Saccharomyces cerevisiae S288C
Source: YeastCyc 27.5
This pathway was predicted computationally in this organism.

Identifier: PWY-5994
Synonyms: palmitic acid biosynthesis; de novo lipogenesis; palmitate biosynthesis (type I fatty acid synthase)
Pathway class: Palmitate Biosynthesis
Linked pathways: an acetoacetyl-[acp domain within a fatty acid synthase] -> fatty acid biosynthesis initiation (animals and fungi, cytoplasm); a palmitoyl-[acp domain within a fatty acid synthase] -> stearate biosynthesis; palmitoyl-CoA -> palmitoleate biosynthesis; a palmitoyl-[acp] -> stearate biosynthesis; an octanoyl-[acp] -> lipoate biosynthesis and incorporation I
Evidence: computational

Summary:
General Background

Fatty acids are key building blocks for the phospholipid components of cell membranes and are determinants of intracellular communication, in the form of lipid second messengers [PMID 11094259], and fatty acyl moieties of proteins that modify their location and function [PMID 10446384].

There are two basic types of fatty acid (FAS) biosynthesis mechanisms, named type I and type II. The type I system is found in animals and lower eukaryotes. The mammalian system consists of a single gene product that contains all of the reaction centers required to produce a fatty acid (see fatty acid synthase from Homo sapiens), while the system of lower eukaryotes (such as yeast) consists of two multifunctional proteins, α and β, arranged in an α6β6 complex (see fatty acid synthase from Saccharomyces cerevisiae).

Type II systems are found in bacteria, plants [PMID 15952903], parasites of the Apicomplexa phylum [PMID 17112527] and mitochondria [PMID 12882974, 12654921]. The reactions in these systems are catalyzed by a series of individual soluble proteins that are each encoded by a discrete gene, and the pathway intermediates are transferred between the enzymes as thioesters of a soluble [acyl-carrier protein].

A major difference between the two pathways is that the type I systems accept malonyl-CoA as the source of two-carbon units, while the type II systems accept a malonyl-[acp]. Pathways catalyzed by type II systems are described by palmitate biosynthesis II (type II fatty acid synthase), tetradecanoate biosynthesis (mitochondria), and octanoyl-[acyl-carrier protein] biosynthesis (mitochondria, yeast).

About This Pathway

Fatty acid synthases from lower eukaryotes consist of two multifunctional proteins, α and β, arranged in an α6β6 complex. Five of the seven enzymatic activities reside in the β subunit, while the remaining two activities and the acyl-carrier protein domain are in the α subunit [PMID 365179, 1100391, 10785388, 3528750, 374077].

The process is initiated by the sequential transfer of a primer substrate, usually an acetyl moiety, from CoA thioester form, first to the nucleophilic serine residue of the acyltransferase domain, then to the phosphopantetheine thiol of the acyl-carrier protein (ACP) domain, and finally to the active site cysteine residue of the β-ketoacyl synthase domain (see fatty acid biosynthesis initiation (animals and fungi, cytoplasm)). 

In the next step the chain extender substrate, a malonyl moiety, is transferred from its CoA thioester form via the nucleophilic serine residue of the acyltransferase domain to the phosphopantetheine thiol. Formation of a new C-C bond, by condensation of the acetyl and malonyl moieties, is coupled with an energetically favorable decarboxylation. The 3-oxoacyl condensation product is then reduced to a saturated acyl moiety through the sequential action of a 3-oxoacyl reductase, (3R)-3-hydroxyacyl dehydratase, and enoyl reductase, and the newly formed saturated acyl moiety is translocated back to the active site cysteine residue, in a reaction catalyzed by the β-ketoacyl synthase domain.

The phosphopantetheine thiol of the ACP domain is then reloaded with a new malonyl moiety, and another round takes place. After completion of seven cycles of chain extension, when the acyl group has reached 16 carbon atoms, the saturated acyl moiety is released from the phosphopantetheine thiol through the action of the chain-terminating thioesterase domain. Although small amounts of stearate are sometimes formed through the actions of FAS, the process generally stops at 16 carbons and palmitate is released from the ACP moiety [PMID 16477801].

The sum of reactions catalyzed by the yeast enzyme is described by EC reaction 2.3.1.86:

acetyl-CoA + n malonyl-CoA + 2n NADPH + 4n H+ => a long-chain fatty acyl-CoA + n coenzyme A + n CO2 + 2n NADP+

Palmitate is one of the most common saturated fatty acids found in animals and plants. It was discovered by Edmond Fremy in 1840 in saponified palm oil, of which it is a major component, hence its name.

FASs are regulated at the transcriptional and translational level as well as posttranslationally. In yeast, FAS is a housekeeping enzyme that is expressed constitutively at a low level, but its expression is also activated by the general yeast transcription factors Rap1, Abf1 and Reb1 [PMID 7925441] and theinositol/choline-responsive transcription factor heterodimer, Ino2p-Ino4p [PMID 1461729, 7862526]. The coordinate expression of the two subunits also appears to be regulated by Fas1p controlling the expression of FAS2 [PMID 11713312]. The FAS subunits are further regulated by proteolytic degradation of excess subunits. While the intact FAS multimeric complex (alpha6beta6 ) is stable, its individual subunits are rapidly degraded [PMID 1735446, 8262967].

Steps:
1. an acetoacetyl-[acp domain within a fatty acid synthase] + NADPH + H+ => a (3R)-3-hydroxybutanoyl-[acp domain within a fatty acid synthase] + NADP+ (EC 2.3.1.85, 2.3.1.86; RXN66-614)
   no enzyme is linked to this step in the database
2. a (3R)-3-hydroxybutanoyl-[acp domain within a fatty acid synthase] => a (2E)-but-2-enoyl-[acp domain within a fatty acid synthase] + H2O (EC 2.3.1.85, 2.3.1.86; RXN66-616)
   no enzyme is linked to this step in the database
3. a (2E)-but-2-enoyl-[acp domain within a fatty acid synthase] + NADPH + H+ => a butanoyl-[acp domain within a fatty acid synthase] + NADP+ (EC 2.3.1.86, 2.3.1.85; RXN66-617)
   no enzyme is linked to this step in the database
4. a butanoyl-[acp domain within a fatty acid synthase] + malonyl-CoA + H+ => a 3-oxohexanoyl-[acp domain within a fatty acid synthase] + CO2 + coenzyme A (EC 2.3.1.85, 2.3.1.86; RXN66-618)
   no enzyme is linked to this step in the database
5. a 3-oxohexanoyl-[acp domain within a fatty acid synthase] + NADPH + H+ => a (3R)-3-hydroxyhexanoyl-[acp domain within a fatty acid synthase] + NADP+ (EC 2.3.1.85, 2.3.1.86; RXN66-619)
   no enzyme is linked to this step in the database
6. a (3R)-3-hydroxyhexanoyl-[acp domain within a fatty acid synthase] => a (2E)-hex-2-enoyl-[acp domain within a fatty acid synthase] + H2O (EC 2.3.1.85, 2.3.1.86; RXN66-620)
   no enzyme is linked to this step in the database
7. a (2E)-hex-2-enoyl-[acp domain within a fatty acid synthase] + NADPH + H+ => a hexanoyl-[acp domain within a fatty acid synthase] + NADP+ (EC 2.3.1.86, 2.3.1.85; RXN66-621)
   no enzyme is linked to this step in the database
8. a hexanoyl-[acp domain within a fatty acid synthase] + malonyl-CoA + H+ => a 3-oxooctanoyl-[acp domain within a fatty acid synthase] + CO2 + coenzyme A (EC 2.3.1.85, 2.3.1.86; RXN66-622)
   no enzyme is linked to this step in the database
9. a 3-oxooctanoyl-[acp domain within a fatty acid synthase] + NADPH + H+ => a (3R)-3-hydroxyoctanoyl-[acp domain within a fatty acid synthase] + NADP+ (EC 2.3.1.85, 2.3.1.86; RXN66-623)
   no enzyme is linked to this step in the database
10. a (3R)-3-hydroxyoctanoyl-[acp domain within a fatty acid synthase] => a (2E)-oct-2-enoyl-[acp domain within a fatty acid synthase] + H2O (EC 2.3.1.85, 2.3.1.86; RXN66-624)
   no enzyme is linked to this step in the database
11. a (2E)-oct-2-enoyl-[acp domain within a fatty acid synthase] + NADPH + H+ => an octanoyl-[acp domain within a fatty acid synthase] + NADP+ (EC 2.3.1.86, 2.3.1.85; RXN66-625)
   no enzyme is linked to this step in the database
12. an octanoyl-[acp domain within a fatty acid synthase] + malonyl-CoA + H+ => a 3-oxodecanoyl-[acp domain within a fatty acid synthase] + CO2 + coenzyme A (EC 2.3.1.85, 2.3.1.86; RXN66-626)
   no enzyme is linked to this step in the database
13. a 3-oxodecanoyl-[acp domain within a fatty acid synthase] + NADPH + H+ => a (3R)-3-hydroxydecanoyl-[acp domain within a fatty acid synthase] + NADP+ (EC 2.3.1.85, 2.3.1.86; RXN66-627)
   no enzyme is linked to this step in the database
14. a (3R)-3-hydroxydecanoyl-[acp domain within a fatty acid synthase] => a (2E)-dec-2-enoyl-[acp domain within a fatty acid synthase] + H2O (EC 2.3.1.85, 2.3.1.86; RXN66-628)
   no enzyme is linked to this step in the database
15. a (2E)-dec-2-enoyl-[acp domain within a fatty acid synthase] + NADPH + H+ => a decanoyl-[acp domain within a fatty acid synthase] + NADP+ (EC 2.3.1.86, 2.3.1.85; RXN66-629)
   no enzyme is linked to this step in the database
16. a decanoyl-[acp domain within a fatty acid synthase] + malonyl-CoA + H+ => a 3-oxododecanoyl-[acp domain within a fatty acid synthase] + CO2 + coenzyme A (EC 2.3.1.85, 2.3.1.86; RXN66-630)
   no enzyme is linked to this step in the database
17. a 3-oxododecanoyl-[acp domain within a fatty acid synthase] + NADPH + H+ => a (3R)-3-hydroxydodecanoyl-[acp domain within a fatty acid synthase] + NADP+ (EC 2.3.1.85, 2.3.1.86; RXN66-631)
   no enzyme is linked to this step in the database
18. a (3R)-3-hydroxydodecanoyl-[acp domain within a fatty acid synthase] => a (2E)-dodec-2-enoyl-[acp domain within a fatty acid synthase] + H2O (EC 2.3.1.85, 2.3.1.86; RXN66-632)
   no enzyme is linked to this step in the database
19. a (2E)-dodec-2-enoyl-[acp domain within a fatty acid synthase] + NADPH + H+ => a dodecanoyl-[acp domain within a fatty acid synthase] + NADP+ (EC 2.3.1.86, 2.3.1.85; RXN66-633)
   no enzyme is linked to this step in the database
20. a dodecanoyl-[acp domain within a fatty acid synthase] + malonyl-CoA + H+ => a 3-oxotetradecanoyl-[acp domain within a fatty acid synthase] + CO2 + coenzyme A (EC 2.3.1.85, 2.3.1.86; RXN66-635)
   no enzyme is linked to this step in the database
21. a 3-oxotetradecanoyl-[acp domain within a fatty acid synthase] + NADPH + H+ => a (3R)-3-hydroxytetradecanoyl-[acp domain within a fatty acid synthase] + NADP+ (EC 2.3.1.85, 2.3.1.86; RXN66-636)
   no enzyme is linked to this step in the database
22. a (3R)-3-hydroxytetradecanoyl-[acp domain within a fatty acid synthase] => a (2E)-tetradec-2-enoyl-[acp domain within a fatty acid synthase] + H2O (EC 2.3.1.85, 2.3.1.86; RXN66-637)
   no enzyme is linked to this step in the database
23. a (2E)-tetradec-2-enoyl-[acp domain within a fatty acid synthase] + NADPH + H+ => a myristoyl-[acp domain within a fatty acid synthase] + NADP+ (EC 2.3.1.86, 2.3.1.85; RXN66-638)
   no enzyme is linked to this step in the database
24. a myristoyl-[acp domain within a fatty acid synthase] + malonyl-CoA + H+ => a 3-oxohexadecanoyl-[acp domain within a fatty acid synthase] + CO2 + coenzyme A (EC 2.3.1.85, 2.3.1.86; RXN66-639)
   no enzyme is linked to this step in the database
25. a 3-oxohexadecanoyl-[acp domain within a fatty acid synthase] + NADPH + H+ => a (3R)-3-hydroxyhexadecanoyl-[acp domain within a fatty acid synthase] + NADP+ (EC 2.3.1.85, 2.3.1.86; RXN66-640)
   no enzyme is linked to this step in the database
26. a (3R)-3-hydroxyhexadecanoyl-[acp domain within a fatty acid synthase] => a (2E)-hexadec-2-enoyl-[acp domain within a fatty acid synthase] + H2O (EC 2.3.1.85, 2.3.1.86; RXN66-641)
   no enzyme is linked to this step in the database
27. a (2E)-hexadec-2-enoyl-[acp domain within a fatty acid synthase] + NADPH + H+ => a palmitoyl-[acp domain within a fatty acid synthase] + NADP+ (EC 2.3.1.85, 2.3.1.86; RXN66-642)
   no enzyme is linked to this step in the database
28. a palmitoyl-[acp domain within a fatty acid synthase] + coenzyme A => palmitoyl-CoA + a holo-[acyl carrier protein] domain within a fatty acid synthase (EC 2.3.1; RXN66-644)
   enzyme: palmitoyl transacylase, encoded by FAS1 (YKL182W); evidence: experimental, PMID 3910094
29. a palmitoyl-[acp domain within a fatty acid synthase] + H2O => palmitate + a holo-[acyl carrier protein] domain within a fatty acid synthase + H+ (EC 3.1.2.14; RXN66-643)
   no enzyme is linked to this step in the database
   follows step 27
30. a dodecanoyl-[acp domain within a fatty acid synthase] + coenzyme A => lauroyl-CoA + a holo-[acyl carrier protein] domain within a fatty acid synthase (EC 2.3.1; RXN-21717)
   no enzyme is linked to this step in the database
   follows step 19
31. a dodecanoyl-[acp domain within a fatty acid synthase] + H2O => a holo-[acyl carrier protein] domain within a fatty acid synthase + laurate + H+ (EC 3.1.2.21; RXN66-634)
   no enzyme is linked to this step in the database
   follows step 19

Genes (5): FAS1, ETR1, OAR1, HTD2, FAS2
